Oxalate degradation in Nonomuraea endophytica

Class: Metabolic intermediate degradation. Proteins placed by automatic annotation (unreviewed entries).

Sub-pathway: CO(2) and formate from oxalate
Step 1 of 2: formyl-CoA transferase (EC 2.8.3.16). Genes: frc (HNR40_005652, A0A7W8A7I1)
  formyl-CoA + oxalate = oxalyl-CoA + formate [RHEA:16545]
